NMB
Organism: Homo sapiens
Modification: phosphorylation
Evidence: text mining, prediction, high-throughput screens or automatic expansion of pathway diagrams; not curated as such by hand; the effect may be indirect
Protein name: Neuromedin-B

Proteins and sites reported downstream:
1. EGFR: Tyr1092 [REACH; PMID 21712056]